Entner-Doudoroff pathway in Sinorhizobium americanum

Class: Carbohydrate metabolism. Proteins placed by automatic annotation (unreviewed entries).

Member: phosphogluconate dehydratase (EC 4.2.1.12). Genes: edd (SAMCFNEI73_Ch0706, A0A1L3LIW3)
  6-phospho-D-gluconate = 2-dehydro-3-deoxy-6-phospho-D-gluconate + H2O [RHEA:17277]
